Pathway: Cobalamin transport and metabolism - Tenacibaculum retecalamus
KEGG pathway trt04980
Organism: Tenacibaculum retecalamus (Prokaryotes > Bacteria > Bacteroidota > Tenacibaculum)
Genes are placed on KEGG's reference pathway by orthology. The organism may not use every step.
Only part of this genome's gene assignments is listed here.
Class: Organismal Systems > Digestive system

## Interactions and regulation (reference wiring, genes placed by orthology)
Key: -> activation, -| inhibition, => induced expression, =| repressed expression, --- binding, -+- dissociation, ..> indirect effect, -/- lost interaction, ... state change.
PG912_09180 [MMAB] -> Cob(II)alamin (binding/association)
Cobamide coenzyme -> PG912_10715 [MUT]
Cobamide coenzyme --- meaB
meaB --- PG912_10715 [MUT]

## Genes
PG912_05545: homocysteine S-methyltransferase family protein [K00548; EC 2.1.1.13]
metH (PG912_05555): methionine synthase [K00548; EC 2.1.1.13]
PG912_09180: cob(I)yrinic acid a,c-diamide adenosyltransferase [K00798; EC 2.5.1.17]
PG912_10715: methylmalonyl-CoA mutase subunit beta [K01847; EC 5.4.99.2]
meaB (PG912_08355): GTPase [K07588; EC 3.6.5.-]
